Organism: Planococcus glaciei. Proteins placed by automatic annotation (unreviewed entries).

Member: ribonucleoside-diphosphate reductase (EC 1.17.4.1). Genes: HF394_05990 (A0A7H8Q888), HF394_05995 (A0A7H8Q8C7)
  a 2'-deoxyribonucleoside 5'-diphosphate + [thioredoxin]-disulfide + H2O = a ribonucleoside 5'-diphosphate + [thioredoxin]-dithiol [RHEA:23252]

Pathway: DNA replication (genetic information processing) in Planococcus glaciei.
